A KEGG organism pathway
Organism: Acidimicrobium ferrooxidans (Prokaryotes > Bacteria > Actinomycetota > Acidimicrobium)
Projected from a reference pathway through KEGG orthologs, so not all of it need apply to this organism.
Only part of this genome's gene assignments is listed here.

## Reaction sequence 1
(1) D-Glucose 1-phosphate => dTDP-glucose. dTTP + D-Glucose 1-phosphate <=> Diphosphate + dTDP-glucose (R02328, EC 2.7.7.24). Catalysed by glucose-1-phosphate thymidylyltransferase: Afer_0733.
(2) dTDP-glucose => dTDP-4-oxo-6-deoxy-D-glucose. dTDP-glucose <=> dTDP-4-oxo-6-deoxy-D-glucose + H2O (R06513, EC 4.2.1.46). Catalysed by dTDP-glucose 4,6-dehydratase: Afer_0734.
(3) dTDP-4-oxo-6-deoxy-D-glucose <=> dTDP-4-dehydro-beta-L-rhamnose (R06514, EC 5.1.3.13). Catalysed by dTDP-4-dehydrorhamnose 3,5-epimerase: Afer_0540.
(4) dTDP-4-dehydro-beta-L-rhamnose => dTDP-L-rhamnose. dTDP-L-rhamnose + NADP+ <=> dTDP-4-dehydro-beta-L-rhamnose + NADPH + H+ (R02777, EC 1.1.1.133). Catalysed by dTDP-4-dehydrorhamnose reductase: Afer_0735.

## Further reactions
  D-Glucose 6-phosphate <=> 1D-myo-Inositol 3-phosphate (R07324, EC 5.5.1.4). Catalysed by myo-inositol-1-phosphate synthase: Afer_0037.
  1D-myo-Inositol 3-phosphate => myo-Inositol. 1D-myo-Inositol 3-phosphate + H2O <=> myo-Inositol + Orthophosphate (R01187, EC 3.1.3.25). Catalysed by myo-inositol-1(or 4)-monophosphatase: Afer_0617, Afer_0644.

Name of this pathway: Streptomycin biosynthesis - Acidimicrobium ferrooxidans
KEGG pathway afo00521
Class: Metabolism > Biosynthesis of other secondary metabolites

## Modules complete in this genome
  dTDP-L-Rha biosynthesis, Glc-1P => dTDP-L-Rha (M00793)
